L-serine biosynthesis in Xanthomonas cerealis pv. cerealis

Class: Amino-acid biosynthesis. Proteins placed by automatic annotation (unreviewed entries).

Sub-pathway: L-serine from 3-phospho-D-glycerate
Step 1 of 3: phosphoglycerate dehydrogenase (EC 1.1.1.95); 2-oxoglutarate reductase (EC 1.1.1.399). Genes: serA (E4A48_05310, A0A514EAX5)
  (2R)-3-phosphoglycerate + NAD(+) = 3-phosphooxypyruvate + NADH + H(+) [RHEA:12641]
  (R)-2-hydroxyglutarate + NAD(+) = 2-oxoglutarate + NADH + H(+) [RHEA:49612]
Step 2 of 3: phosphoserine transaminase (EC 2.6.1.52). Genes: serC (E4A48_06125, A0A514EBJ2)
  O-phospho-L-serine + 2-oxoglutarate = 3-phosphooxypyruvate + L-glutamate [RHEA:14329]
  4-(phosphooxy)-L-threonine + 2-oxoglutarate = (R)-3-hydroxy-2-oxo-4-phosphooxybutanoate + L-glutamate [RHEA:16573]
